# RNA processing > organelle machinery > pre-RNA splicing > plastidial RNA splicing > splicing factor (mTERF4)

Organism: Oryza sativa Japonica Group
Source: MapMan bin assignment (MapMan store resource 541)

Genes assigned to this bin (1):
- LOC4338743 (Transcription termination factor MTERF4, chloroplastic)

Identifier: 16.6.1.1.11
Parent bin: RNA processing > organelle machinery > pre-RNA splicing > plastidial RNA splicing
